D-ribose degradation in Arthrobacter terricola

Class: Carbohydrate metabolism. Proteins placed by automatic annotation (unreviewed entries).

Sub-pathway: D-ribose 5-phosphate from beta-D-ribopyranose
Step 2 of 2: ribokinase (EC 2.7.1.15). Genes: rbsK (E1809_13600, A0A4R5KJS6), rbsK (E1809_12345, A0A4R5KLF2)
  D-ribose + ATP = D-ribose 5-phosphate + ADP + H(+) [RHEA:13697]
